Organism: Arabidopsis thaliana
Source: MapMan bin assignment (MapMan store resource 532)

Genes assigned to this bin (1):
- PHS1

MapMan bin: Carbohydrate metabolism > starch metabolism > degradation > hydrolysis and phosphorolysis > plastidial alpha-glucan phosphorylase (PHS1)
Identifier: 3.2.3.3.4
Parent bin: Carbohydrate metabolism > starch metabolism > degradation > hydrolysis and phosphorolysis
